Glycerol degradation via glycerol kinase pathway in Oryza barthii

Class: Polyol metabolism. Proteins placed by automatic annotation (unreviewed entries).

Sub-pathway: sn-glycerol 3-phosphate from glycerol
Step 1 of 1: glycerol kinase (EC 2.7.1.30). Genes: OBART04G27400 (A0A0D3G0X1)
  glycerol + ATP = sn-glycerol 3-phosphate + ADP + H(+) [RHEA:21644]
